Organism: Halomonas caseinilytica. Proteins placed by automatic annotation (unreviewed entries).

Member: tRNA (guanine(46)-N(7))-methyltransferase (EC 2.1.1.33). Genes: trmB (SAMN05192556_10640, A0A1M6W417)
  guanosine(46) in tRNA + S-adenosyl-L-methionine = N(7)-methylguanosine(46) in tRNA + S-adenosyl-L-homocysteine [RHEA:42708]

Pathway: N(7)-methylguanine-tRNA biosynthesis (trna modification) in Halomonas caseinilytica.
